L-cysteine biosynthesis in Staphylococcus lloydii

Class: Amino-acid biosynthesis. Proteins placed by automatic annotation (unreviewed entries).

Sub-pathway: L-cysteine from L-serine
Step 1 of 2: serine O-acetyltransferase (EC 2.3.1.30). Genes: cysE (ISP08_11210, A0A7T1B266)
  L-serine + acetyl-CoA = O-acetyl-L-serine + CoA [RHEA:24560]
Step 2 of 2: cysteine synthase (EC 2.5.1.47). Genes: cysK (ISP08_11370, A0A7T1AZI0)
  O-acetyl-L-serine + hydrogen sulfide = L-cysteine + acetate [RHEA:14829]
